MapMan bin: Solute transport > carrier-mediated transport > APC superfamily
Species: Solanum lycopersicum
Database: MapMan bin assignment (PLAZA 5.0)
Identifier: 24.2.3
Parent bin: Solute transport > carrier-mediated transport
Child terms with annotated genes: Solute transport > carrier-mediated transport > APC superfamily > SulP family (18); Solute transport > carrier-mediated transport > APC superfamily > metal cation transporter (NRAMP) (4); Solute transport > carrier-mediated transport > APC superfamily > potassium cation transporter (HAK/KUP/KT) (21); Solute transport > carrier-mediated transport > APC superfamily > NCS-1 family (1); Solute transport > carrier-mediated transport > APC superfamily > NCS-2 family (15); Solute transport > carrier-mediated transport > APC superfamily > AAAP family (53); Solute transport > carrier-mediated transport > APC superfamily > APC family (19); Solute transport > carrier-mediated transport > APC superfamily > borate transporter (BOR) (6); Solute transport > carrier-mediated transport > APC superfamily > proton:urea symporter (DUR) (1); Solute transport > carrier-mediated transport > APC superfamily > aromatic amino acid transporter (HAAAP) (3); Solute transport > carrier-mediated transport > APC superfamily > cation:chloride co-transporter (CCC) (2)

Solute transport > carrier-mediated transport > APC superfamily > SulP family (18):
LOC101245923, LOC101245940, LOC101246241, LOC101248282, LOC101251560, LOC101253320, LOC101255480, LOC101256192, LOC101264062, LOC101267799, Solyc05g007980.3, Solyc10g084680.1, Solyc12g006950.2, Solyc12g043030.3, Solyc12g043040.1, ST1, ST2, ST4.1

Solute transport > carrier-mediated transport > APC superfamily > metal cation transporter (NRAMP) (4):
Solyc04g078250.4, LOC101246519, NRAMP1, Solyc02g092800.3

Solute transport > carrier-mediated transport > APC superfamily > potassium cation transporter (HAK/KUP/KT) (21):
Solyc06g051830.3, Solyc02g087000.4, Solyc08g015680.1, LOC101254791, Solyc01g105150.4, LOC101244625, LOC101262083, LOC100037514, HAK10, Solyc06g050170.4, LOC101262303, LOC101256474, LOC101252162, LOC101256069, LOC101254334, LOC101255394, LOC101263205, LOC101261576, Solyc09g074790.3, Solyc09g074820.4, LOC101247871

Solute transport > carrier-mediated transport > APC superfamily > NCS-1 family (1):
Solyc09g008550.4

Solute transport > carrier-mediated transport > APC superfamily > NCS-2 family (15):
LOC101244014, LOC101244150, LOC101248167, LOC101258041, LOC101259342, LOC101260123, LOC101260279, LOC101262753, LOC101262812, LOC101264718, Per1, Solyc04g077720.1, Solyc04g077730.1, Solyc06g071330.4, Solyc11g010690.3

Solute transport > carrier-mediated transport > APC superfamily > AAAP family (53):
- AAP1 (amino acid transporter)
- AAP2 (amino acid transporter)
- AAP3 (amino acid transporter)
- LAX1 (auxin transporter-like protein 1)
- LAX2 (auxin transporter-like protein 2)
- LAX3 (auxin transporter-like protein 3)
- LAX4 (auxin transporter-like protein 4)
- LAX5 (auxin transporter-like protein 5)
- LOC101245324 (GABA transporter 1)
- LOC101245417 (amino acid transporter AVT1C)
- LOC101245426 (amino acid transporter AVT3C-like)
- LOC101245454 (amino acid permease 6)
- LOC101247382 (amino acid transporter AVT6A)
- LOC101248631 (lysine histidine transporter 1)
- LOC101250885 (amino acid transporter AVT6A)
- LOC101250935 (lysine histidine transporter-like 8)
- LOC101252966 (amino acid permease 6)
- LOC101253191 (proline transporter 2-like)
- LOC101253654 (amino acid transporter AVT6A)
- LOC101253878 (amino acid transporter AVT3C)
- LOC101255449 (amino acid transporter AVT1D-like)
- LOC101257651 (lysine histidine transporter 2-like)
- LOC101261384 (transmembrane amino acid transporter family protein)
- LOC101261601 (amino acid transporter AVT6E)
- LOC101262033 (probable GABA transporter 2)
- LOC101262059 (amino acid transporter AVT3B-like)
- LOC101262414 (lysine histidine transporter-like 6)
- LOC101262784 (amino acid transporter AVT1I)
- LOC101263188 (amino acid transporter AVT3B)
- LOC101266818 (lysine histidine transporter-like 8)
- LOC101266842 (probable amino acid permease 7)
- LOC101266946 (amino acid transporter AVT6C-like)
- LOC101267002 (amino acid transporter AVT1A)
- LOC101267140 (probable amino acid permease 7)
- LOC101267241 (amino acid transporter AVT6C)
- LOC101268233 (lysine histidine transporter-like 8)
- LOC101268857 (lysine histidine transporter 2-like)
- ProT1 (proline transporter 1)
- ProT2 (proline transporter 2)
- Solyc02g093870.4
- Solyc03g013440.4
- Solyc03g063030.4
- Solyc04g082220.3
- Solyc05g014530.1
- Solyc05g052300.4
- Solyc05g052820.3
- Solyc05g053970.2
- Solyc05g054025.1
- Solyc06g061260.2
- Solyc06g061270.2
- Solyc09g098380.3
- Solyc10g055750.1
- Solyc12g027880.3

Solute transport > carrier-mediated transport > APC superfamily > APC family (19):
- LOC101246771 (probable polyamine transporter At1g31830)
- LOC101263477 (cationic amino acid transporter 4, vacuolar)
- Solyc01g005920.3
- LOC101262779 (cationic amino acid transporter 1-like)
- LOC101267094 (cationic amino acid transporter 8, vacuolar)
- LOC101255842 (probable polyamine transporter At3g19553)
- Solyc09g092420.2
- LOC101253448 (cationic amino acid transporter 1)
- LOC101258402 (probable polyamine transporter At3g13620)
- LOC101262876 (cationic amino acid transporter 2, vacuolar-like)
- LOC101245518 (cationic amino acid transporter 7, chloroplastic)
- Solyc08g077820.4
- Solyc01g005900.2
- LOC101268038 (cationic amino acid transporter 9, chloroplastic)
- Solyc02g081850.4
- LOC101244565 (cationic amino acid transporter 1-like)
- LOC101256208 (probable polyamine transporter At1g31830)
- LOC138337023 (probable polyamine transporter At1g31830)
- LOC101247639 (probable polyamine transporter At1g31830)

Solute transport > carrier-mediated transport > APC superfamily > borate transporter (BOR) (6):
- Solyc06g067900.3
- LOC101254395 (probable boron transporter 2)
- LOC101248706 (boron transporter 1)
- LOC101261254 (probable boron transporter 7)
- LOC101253069 (boron transporter 4)
- LOC101260863 (boron transporter 1)

Solute transport > carrier-mediated transport > APC superfamily > proton:urea symporter (DUR) (1):
Solyc08g075570.4

Solute transport > carrier-mediated transport > APC superfamily > aromatic amino acid transporter (HAAAP) (3):
LOC101258746 LOC101267772 LOC101268525

Solute transport > carrier-mediated transport > APC superfamily > cation:chloride co-transporter (CCC) (2):
LOC101252551, LOC101263066
